Gut microbiome atlas model msp_0298: Reactions with no subsystem (part 1 of 2)
Organism: unclassified Christensenellaceae-Catabacteriaceae (metagenomic species pangenome msp_0298)
411 reactions.

1. Triphosphate phosphohydrolase, EC 3.6.1.25, 3.6.1.1
   Phosphate + PPi -> H2O + Triphosphate  (cytosol)

2. adenylate kinase (Inorganic triphosphate), EC 2.7.4.3
   AMP + H+ + Triphosphate <-> ADP + PPi  (cytosol)

3. Adenosine 3',5'-bisphosphate 3'(2')-phosphohydrolase, EC 3.1.3.7
   H2O + Adenosine 3-5-bisphosphate -> Phosphate + AMP + H+  (cytosol)

4. Acetyl-CoA:glycine C-acetyltransferase, EC 2.3.1.29
   CoA + 2-Amino-acetoacetate -> Acetyl-CoA + Glycine  (cytosol)

5. Acetyl-CoA:citrate CoA-transferase, EC 2.8.3.10
   Acetyl-CoA + Citrate <-> Acetate + (3S)-Citryl-CoA  (cytosol)

6. O-Acetylhomoserine succinate-lyase (adding cysteine), EC 2.5.1.48
   Selenocysteine + O-Acetylhomoserine <-> Acetate + H+ + Selenocystathionine  (cytosol)

7. Acetate:citrate-(pro-3S)-lyase(thiol-form) ligase (AMP-forming), EC 6.2.1.22
   ATP + Acetate + H+ + Citrate (pro-3S)-lyase (thiol form) <-> PPi + AMP + Citrate (pro-3S)-lyase (acetyl form)  (cytosol)

8. Selenocystathionine Lysteine-lyase (deaminating), EC 4.4.1.1
   H2O + Selenocystathionine <-> NH3 + 2-Oxobutyrate + Selenocysteine  (cytosol)

9. 2-oxobutanoate:ferredoxin 2-oxidoreductase (CoA-propionylating), EC 1.2.7.1, 1.2.7.2
   CoA + 2-Oxobutyrate + Oxidizedferredoxin <-> CO2 + H+ + Propionyl-CoA + Reducedferredoxin  (cytosol)

10. Ferredoxin:NADP+ oxidoreductase, EC 1.18.1.2
   NADP + H+ + Reducedferredoxin <-> NADPH + Oxidizedferredoxin  (cytosol)

11. Reduced ferredoxin:H+ oxidoreductase, EC 1.12.7.2
   2 Oxidizedferredoxin + H2 -> 2 H+ + 2 Reducedferredoxin  (cytosol)

12. 2-oxoglutarate synthase (rev), EC 1.2.7.3
   CO2 + H+ + Succinyl-CoA + Reducedferredoxin <-> CoA + 2-Oxoglutarate + Oxidizedferredoxin  (cytosol)

13. 4-Hydroxy-L-glutamate:2-oxoglutarate aminotransferase, EC 2.6.1.23, 2.6.1.1
   2-Oxoglutarate + 4-Hydroxy-L-glutamate <-> L-Glutamate + 4-Hydroxy-2-oxoglutarate  (cytosol)

14. Biomass_Bacteria
   54.613 H2O + 59.98 ATP + 0.001787 NAD + 4.5e-05 NADH + 0.000335 NADPH + 0.000112 NADP + 0.000168 CoA + 0.01128 NH3 + 0.000223 FAD + 0.000223 Pyridoxal phosphate + 0.000223 S-Adenosyl-L-methionine + 0.000279 Acetyl-CoA + 0.2557 L-Glutamate + 0.000223 Heme + 0.003008 Mn2+ + 0.5953 Glycine + 0.003008 Zn2+ + 0.4991 L-Alanine + 0.2091 GTP + 0.3334 L-Lysine + 0.2342 L-Aspartate + 0.000223 GSH + 0.00376 Sulfate + 0.2874 L-Arginine + 0.1298 CTP + 0.2557 L-Glutamine + 0.2097 L-Serine + 0.000223 TPP + 0.003008 Cu2+ + 0.1493 L-Methionine + 0.1401 UTP + 0.004512 Ca2+ + 0.05523 L-Tryptophan + 0.18 L-Phenylalanine + 0.134 L-Tyrosine + 3.1e-05 Malonyl-CoA + 9.8e-05 Succinyl-CoA + 0.08899 L-Cysteine + 0.000223 Tetrahydrofolate + 0.004512 Cl- + 0.4378 L-Leucine + 0.02481 dATP + 0.03327 Putrescine + 0.0921 L-Histidine + 0.000223 5-10-Methylenetetrahydrofolate + 0.2148 L-Proline + 0.2342 L-Asparagine + 0.003008 Co2+ + 0.4119 L-Valine + 0.2465 L-Threonine + 0.000223 10-Formyltetrahydrofolate + 0.000223 Chorismate + 0.000223 Riboflavin + 0.02561 dGTP + 0.007519 Mg + 0.006744 Spermidine + 0.2823 L-Isoleucine + 0.000223 5-Methyltetrahydrofolate + 0.02561 dCTP + 0.02481 TTP + 0.000223 Siroheme + 5.5e-05 Bactoprenyl diphosphate + 0.006767 Fe2+ + 0.006767 fe3 + 0.001345 two linked disacharide tripeptide murein units (uncrosslinked, middle of chain) + 0.000605 two disacharide linked murein units, tripeptide crosslinked tetrapeptide (A2pm->D-ala) (middle of chain) + 0.005381 two linked disacharide tetrapeptide murein units (uncrosslinked, middle of chain) + 0.005448 two disacharide linked murein units, tetrapeptide corsslinked tetrapeptide (A2pm->D-ala) (middle of chain) + 0.000673 three disacharide linked murein units (tetrapeptide crosslinked tetrapeptide (A2pm->D-ala) & tetrapeptide corsslinked tetrapeptide (A2pm->D-ala)) (middle of chain) -> 59.81 ADP + 58.8062 Phosphate + 0.7498 PPi + 59.81 H+ + Biomass  (cytosol)

15. rxn11732, EC 1.1.1.95
   NADH + 2-Oxoglutarate + H+ -> NAD + 2-Hydroxyglutarate  (cytosol)

16. rxn05938, EC 1.2.7.1
   CoA + Pyruvate + Oxidizedferredoxin -> CO2 + Acetyl-CoA + H+ + Reducedferredoxin  (cytosol)

17. Acetyl-CoA:kanamycin-B N6'-acetyltransferase, EC 2.3.1.82
   Acetyl-CoA + Bekanamycin -> CoA + H+ + N6'-Acetylkanamycin-B  (cytosol)

18. Acetyl-CoA:chloramphenicol O3-acetyltransferase, EC 2.3.1.28
   Acetyl-CoA + Chloramphenicol -> CoA + Chloramphenicol 3-acetate  (cytosol)

19. Spermidine acetyltransferase (N8), EC 2.3.1.57
   Acetyl-CoA + Spermidine -> CoA + H+ + N8-Acetylspermidine  (cytosol)

20. Spermidine acetyltransferase (spermine), EC 2.3.1.57
   2 Acetyl-CoA + Spermine -> 2 CoA + 2 H+ + N1,N12-Diacetylspermine  (cytosol)

21. acetyl-CoA:phosphinothricin N-acetyltransferase, EC 2.3.1.183
   Acetyl-CoA + Phosphinothricin <-> CoA + N-Acetylphinothricin  (cytosol)

22. 3-(indol-3-yl)pyruvate:ferredoxin oxidoreductase, EC 1.2.7.8
   CO2 + H+ + S-2-(Indol-3-yl)acetyl-CoA + Reducedferredoxin -> CoA + Indolepyruvate + Oxidizedferredoxin  (cytosol)

23. Glycodeoxycholate amidohydrolase, EC 3.5.1.24
   H2O + Glycodeoxycholate <-> Glycine + Deoxycholate  (cytosol)

24. aminopeptidase (pro-gly), EC 3.4.11.2
   H2O + L-Prolinylglycine <-> Glycine + L-Proline  (cytosol)

25. thiazole phosphate synthesis (xylulose 5-phosphate), yeast-specific
   Glycine + H+ + L-Cysteine + D-Xylulose5-phosphate + O-Acetyl-L-homoserine -> 3 H2O + CO2 + NH3 + Pyruvate + Acetate + GABA + 4-Methyl-5--2-phosphoethyl-thiazole  (cytosol)

26. Cystathionine L-homocysteine-lyase (deaminating), EC 4.4.1.8
   H2O + Cystathionine <-> NH3 + Pyruvate + Homocysteine  (cytosol)

27. PDH2, EC 1.2.7.1
   CoA + Pyruvate + FMN + H+ -> CO2 + Acetyl-CoA + FMNH2  (cytosol)

28. TMDSf, EC 2.1.1.45
   5-10-Methylenetetrahydrofolate + dUMP + FMNH2 <-> FMN + Tetrahydrofolate + dTMP  (cytosol)

29. rxn90004, EC 2.7.1.40
   Pyruvate + dCTP <-> Phosphoenolpyruvate + dCDP  (cytosol)

30. CTP:pyruvate O2-phosphotransferase, EC 2.7.1.40
   Phosphoenolpyruvate + CDP -> Pyruvate + CTP  (cytosol)

31. rxn90005, EC 2.7.1.40
   Pyruvate + TTP <-> Phosphoenolpyruvate + dTDP  (cytosol)

32. UTP:pyruvate O2-phosphotransferase, EC 2.7.1.40
   UDP + Phosphoenolpyruvate -> Pyruvate + UTP  (cytosol)

33. UTP:D-fructose-6-phosphate 1-phosphotransferase, EC 2.7.1.11
   UTP + D-fructose-6-phosphate -> UDP + D-fructose-1,6-bisphosphate  (cytosol)

34. UTP:Sedoheptulose 7-phosphate 1-phosphotransferase, EC 2.7.1.11
   UTP + Sedoheptulose7-phosphate -> UDP + Sedoheptulose 1,7-bisphosphate  (cytosol)

35. UDP-N-acetylglucosamine diphosphorylase, EC 2.7.7.23
   UTP + N-Acetyl-D-glucosamine1-phosphate <-> PPi + UDP-N-acetyl-D-galactosamine  (cytosol)

36. UDP-N-acetyl-D-galactosamine pyrophosphohydrolase (periplasm), EC 3.6.1.45
   H2O + UDP-N-acetyl-D-galactosamine -> UMP + N-Acetyl-D-galactosamine 1-phosphate  (cytosol)

37. UDPMurAc(oyl-L-Ala-D-gamma-Glu-L-Lys-D-Ala-D-Ala):undecaprenyl-, EC 2.7.8.13
   Undecaprenylphosphate + UDP-N-acetylmuramoyl-L-alanyl-D-glutamyl-L-lysyl-D-alanyl-D-alanine <-> UMP + N-acetylmuramoyl-L-alanyl-D-glutamyl-L-lysyl-D-alanyl-D-alanine-diphosphoundecaprenol  (cytosol)

38. UDP-N-acetylglucosamine-N-acetylmuramyl-(pentapeptide)pyrophosphoryl-undecaprenol N-acetylglucosamine transferase, EC 2.4.1.227
   UDP-N-acetylglucosamine + N-acetylmuramoyl-L-alanyl-D-glutamyl-L-lysyl-D-alanyl-D-alanine-diphosphoundecaprenol <-> UDP + Undecaprenyl-diphospho-N-acetylmuramoyl-(N-acetylglucosamine)-L-alanyl-D-glutamyl-L-lysyl-D-alanyl-D-alanine  (cytosol)

39. Undecaprenyl-diphospho-N-acetylmuramoyl-(N-acetylglucosamine)-, EC 6.3.1.2
   ATP + NH3 + Undecaprenyl-diphospho-N-acetylmuramoyl-(N-acetylglucosamine)-L-alanyl-D-glutamyl-L-lysyl-D-alanyl-D-alanine -> ADP + Phosphate + H+ + Undecaprenyl-diphospho-N-acetylmuramoyl-(N-acetylglucosamine)-L-alanyl-D-glutaminyl-L-lysyl-D-alanyl-D-alanine  (cytosol)

40. N-acetyl-D-galactosamine 1-phosphatase (periplasm), EC 3.1.3.10
   H2O + N-Acetyl-D-galactosamine 1-phosphate -> Phosphate + H+ + N-Acetyl-D-chondrosamine  (cytosol)

41. ITP:pyruvate O2-phosphotransferase, EC 2.7.1.40
   Phosphoenolpyruvate + IDP -> Pyruvate + ITP  (cytosol)

42. ITP:D-fructose-6-phosphate 1-phosphotransferase, EC 2.7.1.11
   ITP + D-fructose-6-phosphate -> IDP + D-fructose-1,6-bisphosphate  (cytosol)

43. adentylate kinase (ITP), EC 2.7.4.3
   AMP + ITP <-> ADP + IDP  (cytosol)

44. ITP:Sedoheptulose 7-phosphate 1-phosphotransferase, EC 2.7.1.11
   ITP + Sedoheptulose7-phosphate -> IDP + Sedoheptulose 1,7-bisphosphate  (cytosol)

45. CTP:D-fructose-6-phosphate 1-phosphotransferase, EC 2.7.1.11
   CTP + D-fructose-6-phosphate -> CDP + D-fructose-1,6-bisphosphate  (cytosol)

46. CTP:Sedoheptulose 7-phosphate 1-phosphotransferase, EC 2.7.1.11
   CTP + Sedoheptulose7-phosphate -> CDP + Sedoheptulose 1,7-bisphosphate  (cytosol)

47. CDP-diacylglycerol synthetase (n-C12:0), EC 2.7.7.41
   CTP + 1,2-didodecanoyl-sn-glycerol 3-phosphate <-> PPi + CDP-1,2-didodecanoylglycerol  (cytosol)

48. Phosphatidylglycerol synthase (n-C12:0), EC 2.7.8.5
   Glycerol-3-phosphate + CDP-1,2-didodecanoylglycerol <-> CMP + Phosphatidylglycerophosphate didodecanoyl  (cytosol)

49. phosphatidylglycerol phosphate phosphatase (n-C14:0), EC 3.1.3.27
   H2O + Phosphatidylglycerophosphate didodecanoyl -> Phosphate + H+ + Phosphatidylglycerol didodecanoyl  (cytosol)

50. Phosphatidylserine syntase (n-C12:0), EC 2.7.8.8
   L-Serine + CDP-1,2-didodecanoylglycerol -> CMP + H+ + phosphatidylserine didodecanoyl  (cytosol)

51. Phosphatidylserine decarboxylase (n-C12:0), EC 4.1.1.65
   2 H+ + phosphatidylserine didodecanoyl <-> CO2 + phosphatidylethanolamine didodecanoyl  (cytosol)

52. CDP-diacylglycerol synthetase (n-C14:0), EC 2.7.7.41
   CTP + 1,2-ditetradecanoyl-sn-glycerol 3-phosphate <-> PPi + CDP-1,2-ditetradecanoylglycerol  (cytosol)

53. Phosphatidylglycerol synthase (n-C14:0), EC 2.7.8.5
   Glycerol-3-phosphate + CDP-1,2-ditetradecanoylglycerol <-> CMP + Phosphatidylglycerophosphate ditetradecanoyl  (cytosol)

54. phosphatidylglycerol phosphate phosphatase (n-C14:0), EC 3.1.3.27
   H2O + Phosphatidylglycerophosphate ditetradecanoyl -> Phosphate + H+ + Phosphatidylglycerol ditetradecanoyl  (cytosol)

55. Phosphatidylserine syntase (n-C14:0), EC 2.7.8.8
   L-Serine + CDP-1,2-ditetradecanoylglycerol -> CMP + H+ + phosphatidylserine ditetradecanoyl  (cytosol)

56. Phosphatidylserine decarboxylase (n-C14:0), EC 4.1.1.65
   2 H+ + phosphatidylserine ditetradecanoyl <-> CO2 + phosphatidylethanolamine ditetradecanoyl  (cytosol)

57. CDP-diacylglycerol synthetase (n-C14:1), EC 2.7.7.41
   CTP + 1,2-ditetradec-7-enoyl-sn-glycerol 3-phosphate <-> PPi + CDP-1,2-ditetradec-7-enoylglycerol  (cytosol)

58. Phosphatidylglycerol synthase (n-C14:1), EC 2.7.8.5
   Glycerol-3-phosphate + CDP-1,2-ditetradec-7-enoylglycerol <-> CMP + Phosphatidylglycerophosphate ditetradec-7-enoyl  (cytosol)

59. phosphatidylglycerol phosphate phosphatase (n-C14:1), EC 3.1.3.27
   H2O + Phosphatidylglycerophosphate ditetradec-7-enoyl -> Phosphate + H+ + Phosphatidylglycerol ditetradec-7-enoyl  (cytosol)

60. Phosphatidylserine syntase (n-C14:1), EC 2.7.8.8
   L-Serine + CDP-1,2-ditetradec-7-enoylglycerol -> CMP + H+ + phosphatidylserine ditetradec-7-enoyl  (cytosol)

61. Phosphatidylserine decarboxylase (n-C14:1), EC 4.1.1.65
   2 H+ + phosphatidylserine ditetradec-7-enoyl <-> CO2 + phosphatidylethanolamine ditetradec-7-enoyl  (cytosol)

62. CDP-diacylglycerol synthetase (n-C16:0), EC 2.7.7.41
   CTP + 1,2-dihexadecanoyl-sn-glycerol 3-phosphate <-> PPi + CDP-1,2-dihexadecanoylglycerol  (cytosol)

63. Phosphatidylglycerol synthase (n-C16:0), EC 2.7.8.5
   Glycerol-3-phosphate + CDP-1,2-dihexadecanoylglycerol -> CMP + Phosphatidylglycerophosphate dihexadecanoyl  (cytosol)

64. phosphatidylglycerol phosphate phosphatase (n-C16:0), EC 3.1.3.27
   H2O + Phosphatidylglycerophosphate dihexadecanoyl -> Phosphate + H+ + Phosphatidylglycerol dihexadecanoyl  (cytosol)

65. Phosphatidylserine syntase (n-C16:0), EC 2.7.8.8
   L-Serine + CDP-1,2-dihexadecanoylglycerol -> CMP + H+ + phosphatidylserine dihexadecanoyl  (cytosol)

66. Phosphatidylserine decarboxylase (n-C16:0), EC 4.1.1.65
   2 H+ + phosphatidylserine dihexadecanoyl <-> CO2 + phosphatidylethanolamine dihexadecanoyl  (cytosol)

67. CDP-diacylglycerol synthetase (n-C16:1), EC 2.7.7.41
   CTP + 1,2-dihexadec-9-enoyl-sn-glycerol 3-phosphate <-> PPi + CDP-1,2-dihexadec-9-enoylglycerol  (cytosol)

68. Phosphatidylglycerol synthase (n-C16:1), EC 2.7.8.5
   Glycerol-3-phosphate + CDP-1,2-dihexadec-9-enoylglycerol <-> CMP + Phosphatidylglycerophosphate dihexadec-9-enoyl  (cytosol)

69. phosphatidylglycerol phosphate phosphatase (n-C16:1), EC 3.1.3.27
   H2O + Phosphatidylglycerophosphate dihexadec-9-enoyl -> Phosphate + H+ + Phosphatidylglycerol dihexadec-9-enoyl  (cytosol)

70. cyclopropane fatty acid synthase (Phosphatidylglycerol, n-C16:0), EC 2.1.1.79
   2 S-Adenosyl-L-methionine + Phosphatidylglycerol dihexadec-9-enoyl -> 2 S-Adenosyl-homocysteine + 2 H+ + cyclopropane phosphatidylglycerol dihexadec-9,10-cyclo-anoyl  (cytosol)

71. uroporphyrinogen methyltransferase, EC 2.1.1.107
   2 S-Adenosyl-L-methionine + UroporphyrinogenIII <-> 2 S-Adenosyl-homocysteine + 4 H+ + Sirohydrochlorin  (cytosol)

72. sirohydrochlorin ferrochelatase
   Fe2+ + Sirohydrochlorin <-> 2 H+ + Siroheme  (cytosol)

73. Phosphatidylserine syntase (n-C16:1), EC 2.7.8.8
   L-Serine + CDP-1,2-dihexadec-9-enoylglycerol -> CMP + H+ + phosphatidylserine dihexadec-9-enoyl  (cytosol)

74. Phosphatidylserine decarboxylase (n-C16:1), EC 4.1.1.65
   2 H+ + phosphatidylserine dihexadec-9-enoyl <-> CO2 + phosphatidylethanolamine dihexadec-9enoyl  (cytosol)

75. cyclopropane fatty acid synthase (Phosphatidylethanolamine, n-C16:0), EC 2.1.1.79
   2 S-Adenosyl-L-methionine + phosphatidylethanolamine dihexadec-9enoyl -> 2 S-Adenosyl-homocysteine + 3 H+ + cyclopropane phosphatidylethanolamine dihexadec-9,10-cyclo-anoyl  (cytosol)

76. CDP-diacylglycerol synthetase (n-C18:0), EC 2.7.7.41
   CTP + 1,2-dioctadecanoyl-sn-glycerol 3-phosphate <-> PPi + CDP-1,2-dioctadecanoylglycerol  (cytosol)

77. Phosphatidylglycerol synthase (n-C18:0), EC 2.7.8.5
   Glycerol-3-phosphate + CDP-1,2-dioctadecanoylglycerol <-> CMP + Phosphatidylglycerophosphate dioctadecanoyl  (cytosol)

78. phosphatidylglycerol phosphate phosphatase (n-C18:0), EC 3.1.3.27
   H2O + Phosphatidylglycerophosphate dioctadecanoyl -> Phosphate + H+ + Phosphatidylglycerol dioctadecanoyl  (cytosol)

79. Phosphatidylserine syntase (n-C18:0), EC 2.7.8.8
   L-Serine + CDP-1,2-dioctadecanoylglycerol -> CMP + H+ + phosphatidylserine dioctadecanoyl  (cytosol)

80. Phosphatidylserine decarboxylase (n-C18:0), EC 4.1.1.65
   2 H+ + phosphatidylserine dioctadecanoyl <-> CO2 + phosphatidylethanolamine dioctadecanoyl  (cytosol)

81. CDP-diacylglycerol synthetase (n-C18:1), EC 2.7.7.41
   CTP + 1,2-dioctadec-11-enoyl-sn-glycerol 3-phosphate <-> PPi + CDP-1,2-dioctadec-11-enoylglycerol  (cytosol)

82. Phosphatidylglycerol synthase (n-C18:1), EC 2.7.8.5
   Glycerol-3-phosphate + CDP-1,2-dioctadec-11-enoylglycerol <-> CMP + Phosphatidylglycerophosphate dioctadec-11-enoyl  (cytosol)

83. phosphatidylglycerol phosphate phosphatase (n-C18:1), EC 3.1.3.27
   H2O + Phosphatidylglycerophosphate dioctadec-11-enoyl -> Phosphate + H+ + Phosphatidylglycerol dioctadec-11-enoyl  (cytosol)

84. cyclopropane fatty acid synthase (Phosphatidylglycerol, n-C18:0), EC 2.1.1.79
   2 S-Adenosyl-L-methionine + Phosphatidylglycerol dioctadec-11-enoyl -> 2 S-Adenosyl-homocysteine + 2 H+ + cyclopropane phosphatidylglycerol dioctadec-11,12-cyclo-anoyl  (cytosol)

85. Phosphatidylserine syntase (n-C18:1), EC 2.7.8.8
   L-Serine + CDP-1,2-dioctadec-11-enoylglycerol -> CMP + H+ + phosphatidylserine dioctadec-11-enoyl  (cytosol)

86. Phosphatidylserine decarboxylase (n-C18:1), EC 4.1.1.65
   2 H+ + phosphatidylserine dioctadec-11-enoyl <-> CO2 + phosphatidylethanolamine dioctadec-11-enoyl  (cytosol)

87. cyclopropane fatty acid synthase (Phosphatidylethanolamine, n-C18:0), EC 2.1.1.79
   2 S-Adenosyl-L-methionine + phosphatidylethanolamine dioctadec-11-enoyl -> 2 S-Adenosyl-homocysteine + 3 H+ + cyclopropane phosphatidylethanolamine dioctadec-11,12-cyclo-anoyl  (cytosol)

88. ribonucleoside-triphosphate reductase (CTP) (flavodoxin)
   CTP + flavodoxin (reduced) <-> H2O + dCTP + flavodoxin (oxidized)  (cytosol)

89. flavodoxin reductase (NADPH), EC 1.18.1.2
   NADPH + H+ + flavodoxin (oxidized) <-> NADP + flavodoxin (reduced)  (cytosol)

90. ribonucleoside-triphosphate reductase (ATP) (flavodoxin)
   ATP + flavodoxin (reduced) <-> H2O + dATP + flavodoxin (oxidized)  (cytosol)

91. rxn90003, EC 2.7.2.3
   H+ + dATP + 3-Phosphoglycerate <-> dADP + 1,3-Bisphospho-D-glycerate  (cytosol)

92. rxn90002, EC 2.7.2.3
   H+ + 3-Phosphoglycerate + dGTP <-> 1,3-Bisphospho-D-glycerate + dGDP  (cytosol)

93. phosphopantothenate-cysteine ligase, EC 6.3.2.5
   CTP + L-Cysteine + 4-phosphopantothenate -> Phosphate + H+ + CDP + (R)-4'-Phosphopantothenoyl-L-cysteine  (cytosol)

94. isoheptadecanoyl-phosphatidate cytidylyltransferase, EC 2.7.7.41
   CTP + 1,2-diisoheptadecanoyl-sn-glycerol 3-phosphate <-> PPi + CDP-1,2-diisoheptadecanoylglycerol  (cytosol)

95. isoheptadecanoyl-CDPdiacylglycerol-serine O-phosphatidyltransferase, EC 2.7.8.8
   L-Serine + CDP-1,2-diisoheptadecanoylglycerol -> CMP + H+ + Diisoheptadecanoylphosphatidylserine  (cytosol)

96. isoheptadecanoyl-CDPdiacylglycerol:sn-glycerol-3-phosphate 3-phosphatidyltransferase, EC 2.7.8.5
   Glycerol-3-phosphate + CDP-1,2-diisoheptadecanoylglycerol -> CMP + Diisoheptadecanoylphosphatidylglycerophosphate  (cytosol)

97. isoheptadecanoyl-Phosphatidylglycerophosphate phosphohydrolase, EC 3.1.3.27
   H2O + Diisoheptadecanoylphosphatidylglycerophosphate -> Phosphate + H+ + Diisoheptadecanoylphosphatidylglycerol  (cytosol)

98. anteisoheptadecanoyl-phosphatidate cytidylyltransferase, EC 2.7.7.41
   CTP + 1,2-dianteisoheptadecanoyl-sn-glycerol 3-phosphate <-> PPi + CDP-1,2-dianteisoheptadecanoylglycerol  (cytosol)

99. anteisoheptadecanoyl-CDPdiacylglycerol-serine O-phosphatidyltransferase, EC 2.7.8.8
   L-Serine + CDP-1,2-dianteisoheptadecanoylglycerol -> CMP + H+ + Dianteisoheptadecanoylphosphatidylserine  (cytosol)

100. anteisoheptadecanoyl-CDPdiacylglycerol:sn-glycerol-3-phosphate 3-phosphatidyltransferase, EC 2.7.8.5
   Glycerol-3-phosphate + CDP-1,2-dianteisoheptadecanoylglycerol -> CMP + Dianteisoheptadecanoylphosphatidylglycerophosphate  (cytosol)

101. anteisoheptadecanoyl-Phosphatidylglycerophosphate phosphohydrolase, EC 3.1.3.27
   H2O + Dianteisoheptadecanoylphosphatidylglycerophosphate -> Phosphate + H+ + Dianteisoheptadecanoylphosphatidylglycerol  (cytosol)

102. isotetradecanoyl-phosphatidate cytidylyltransferase, EC 2.7.7.41
   CTP + 1,2-diisotetradecanoyl-sn-glycerol 3-phosphate <-> PPi + CDP-1,2-diisotetradecanoylglycerol  (cytosol)

103. isotetradecanoyl-CDPdiacylglycerol-serine O-phosphatidyltransferase, EC 2.7.8.8
   L-Serine + CDP-1,2-diisotetradecanoylglycerol -> CMP + H+ + Diisotetradecanoylphosphatidylserine  (cytosol)

104. isotetradecanoyl-CDPdiacylglycerol:sn-glycerol-3-phosphate 3-phosphatidyltransferase, EC 2.7.8.5
   Glycerol-3-phosphate + CDP-1,2-diisotetradecanoylglycerol -> CMP + Diisotetradecanoylphosphatidylglycerophosphate  (cytosol)

105. isotetradecanoyl-Phosphatidylglycerophosphate phosphohydrolase, EC 3.1.3.27
   H2O + Diisotetradecanoylphosphatidylglycerophosphate -> Phosphate + H+ + Diisotetradecanoylphosphatidylglycerol  (cytosol)

106. isopentadecanoyl-phosphatidate cytidylyltransferase, EC 2.7.7.41
   CTP + 1,2-diisopentadecanoyl-sn-glycerol 3-phosphate <-> PPi + CDP-1,2-diisopentadecanoylglycerol  (cytosol)

107. isopentadecanoyl-CDPdiacylglycerol-serine O-phosphatidyltransferase, EC 2.7.8.8
   L-Serine + CDP-1,2-diisopentadecanoylglycerol -> CMP + H+ + Diisopentadecanoylphosphatidylserine  (cytosol)

108. isopentadecanoyl-CDPdiacylglycerol:sn-glycerol-3-phosphate 3-phosphatidyltransferase, EC 2.7.8.5
   Glycerol-3-phosphate + CDP-1,2-diisopentadecanoylglycerol -> CMP + Diisopentadecanoylphosphatidylglycerophosphate  (cytosol)

109. isopentadecanoyl-Phosphatidylglycerophosphate phosphohydrolase, EC 3.1.3.27
   H2O + Diisopentadecanoylphosphatidylglycerophosphate -> Phosphate + H+ + Diisopentadecanoylphosphatidylglycerol  (cytosol)

110. anteisopentadecanoyl-phosphatidate cytidylyltransferase, EC 2.7.7.41
   CTP + 1,2-dianteisopentadecanoyl-sn-glycerol 3-phosphate <-> PPi + CDP-1,2-dianteisopentadecanoylglycerol  (cytosol)

111. anteisopentadecanoyl-CDPdiacylglycerol-serine O-phosphatidyltransferase, EC 2.7.8.8
   L-Serine + CDP-1,2-dianteisopentadecanoylglycerol -> CMP + H+ + Dianteisopentadecanoylphosphatidylserine  (cytosol)

112. anteisopentadecanoyl-CDPdiacylglycerol:sn-glycerol-3-phosphate 3-phosphatidyltransferase, EC 2.7.8.5
   Glycerol-3-phosphate + CDP-1,2-dianteisopentadecanoylglycerol -> CMP + Dianteisopentadecanoylphosphatidylglycerophosphate  (cytosol)

113. anteisopentadecanoyl-Phosphatidylglycerophosphate phosphohydrolase, EC 3.1.3.27
   H2O + Dianteisopentadecanoylphosphatidylglycerophosphate -> Phosphate + H+ + Dianteisopentadecanoylphosphatidylglycerol  (cytosol)

114. isohexadecanoyl-phosphatidate cytidylyltransferase, EC 2.7.7.41
   CTP + 1,2-diisohexadecanoyl-sn-glycerol 3-phosphate <-> PPi + CDP-1,2-diisohexadecanoylglycerol  (cytosol)

115. isohexadecanoyl-CDPdiacylglycerol-serine O-phosphatidyltransferase, EC 2.7.8.8
   L-Serine + CDP-1,2-diisohexadecanoylglycerol -> CMP + H+ + Diisohexadecanoylphosphatidylserine  (cytosol)

116. isohexadecanoyl-CDPdiacylglycerol:sn-glycerol-3-phosphate 3-phosphatidyltransferase, EC 2.7.8.5
   Glycerol-3-phosphate + CDP-1,2-diisohexadecanoylglycerol -> CMP + Diisohexadecanoylphosphatidylglycerophosphate  (cytosol)

117. isohexadecanoyl-Phosphatidylglycerophosphate phosphohydrolase, EC 3.1.3.27
   H2O + Diisohexadecanoylphosphatidylglycerophosphate -> Phosphate + H+ + Diisohexadecanoylphosphatidylglycerol  (cytosol)

118. acetyl-phosphate ammonia:thioredoxin disulfide, EC 1.21.4.2
   Phosphate + Glycine + 2 H+ + trdrd -> H2O + NH3 + Acetylphosphate + trdox  (cytosol)

119. Taurodeoxycholate amidohydrolase, EC 3.5.1.24
   H2O + Taurodeoxycholate <-> Taurine + Deoxycholate  (cytosol)

120. ATP:D-fructose 6-phosphotransferase, EC 2.7.1.1, 2.7.1.4
   ATP + D-Fructose -> ADP + D-fructose-6-phosphate  (cytosol)

121. D-Glucose-6-phosphate ketol-isomerase, EC 5.3.1.9
   D-glucose-6-phosphate <-> D-fructose-6-phosphate  (cytosol)

122. D-Mannose-6-phosphate ketol-isomerase, EC 5.3.1.8
   D-mannose-6-phosphate <-> D-fructose-6-phosphate  (cytosol)

123. Glycerophosphodiester glycerophosphohydrolase, EC 3.1.4.46
   H2O + Glycerophosphodiester -> Alcohol + Glycerol-3-phosphate  (cytosol)

124. G3POA_BS, EC 2.3.1.15
   Glycerol-3-phosphate + 0.1 Palmitoyl-CoA + 0.03 strcoa + 0.03 Myristoyl-CoA + 0.07 fa11coa + 0.17 fa12coa + 0.01 fa1coa + 0.2 fa3coa + 0.34 fa4coa + 0.05 fa6coa <-> CoA + 0.01 1ag3p_BS  (cytosol)

125. glycerol-3-phosphate O-acyltransferase, EC 2.3.1.15
   Glycerol-3-phosphate + 0.1 Palmitoyl-CoA + 0.03 strcoa + 0.03 Myristoyl-CoA + 0.07 Iso-C17:0 CoA + 0.17 Anteiso-C17:0 CoA + 0.01 Iso-C14:0 CoA + 0.2 Iso-C15:0 CoA + 0.34 Anteiso-C15:0 CoA + 0.05 Iso-C16:0 CoA <-> CoA + 0.01 1ag3p_BS  (cytosol)

126. glycerol-3-phosphate acyltransferase (C12:0), EC 2.3.1.15
   Glycerol-3-phosphate + Dodecanoyl-ACP -> ACP + 1-dodecanoyl-sn-glycerol 3-phosphate  (cytosol)

127. tetradecanoyl-ACP:[acyl-carrier-protein] transferase, EC 2.3.1.1
   CoA + Myristoyl-ACP <-> Myristoyl-CoA + ACP  (cytosol)

128. myristoyl-glycerol-3-phosphate O-acyltransferase, EC 2.3.1.15
   Glycerol-3-phosphate + Myristoyl-CoA -> CoA + 1-tetradecanoyl-sn-glycerol 3-phosphate  (cytosol)

129. 1-tetradecanoyl-sn-glycerol 3-phosphate O-acyltransferase (n-C14:0), EC 2.3.1.51
   Myristoyl-ACP + 1-tetradecanoyl-sn-glycerol 3-phosphate -> ACP + 1,2-ditetradecanoyl-sn-glycerol 3-phosphate  (cytosol)

130. 1-tetradec-7-enoyl-sn-glycerol 3-phosphate O-acyltransferase (n-C14:1), EC 2.3.1.51
   Tetradecenoyl-ACP + 1-tetradec-7-enoyl-sn-glycerol 3-phosphate <-> ACP + 1,2-ditetradec-7-enoyl-sn-glycerol 3-phosphate  (cytosol)

131. 1-octadec-7-enoyl-sn-glycerol 3-phosphate O-acyltransferase (n-C18:1), EC 2.3.1.51
   Octadecenoyl-ACP + 1-octadec-11-enoyl-sn-glycerol 3-phosphate <-> ACP + 1,2-dioctadec-11-enoyl-sn-glycerol 3-phosphate  (cytosol)

132. glycerol-3-phosphate acyltransferase (C14:1), EC 2.3.1.15
   Glycerol-3-phosphate + Tetradecenoyl-ACP <-> ACP + 1-tetradec-7-enoyl-sn-glycerol 3-phosphate  (cytosol)

133. glycerol-3-phosphate acyltransferase (C18:1), EC 2.3.1.15
   Glycerol-3-phosphate + Octadecenoyl-ACP <-> ACP + 1-octadec-11-enoyl-sn-glycerol 3-phosphate  (cytosol)

134. Lysophospholipase L1 (2-acylglycerophosphotidate, n-C18:1) (periplasm), EC 3.1.1.5
   H2O + 1-octadec-11-enoyl-sn-glycerol 3-phosphate -> H+ + Glycerol-3-phosphate + octadecenoate  (cytosol)

135. glycerol-3-phosphate acyltransferase (C14:0), EC 2.3.1.15
   Glycerol-3-phosphate + Myristoyl-ACP -> ACP + 1-tetradecanoyl-sn-glycerol 3-phosphate  (cytosol)

136. Lysophospholipase L1 (2-acylglycerophosphotidate, n-C14:0) (periplasm), EC 3.1.1.5
   H2O + 1-tetradecanoyl-sn-glycerol 3-phosphate -> H+ + Glycerol-3-phosphate + Myristic acid  (cytosol)

137. glycerol-3-phosphate acyltransferase (C16:0), EC 2.3.1.15
   Glycerol-3-phosphate + Palmitoyl-ACP -> ACP + 1-hexadecanoyl-sn-glycerol 3-phosphate  (cytosol)

138. 1-hexadecanoyl-sn-glycerol 3-phosphate O-acyltransferase (n-C16:0), EC 2.3.1.51
   Palmitoyl-ACP + 1-hexadecanoyl-sn-glycerol 3-phosphate -> ACP + 1,2-dihexadecanoyl-sn-glycerol 3-phosphate  (cytosol)

139. Lysophospholipase L1 (2-acylglycerophosphotidate, n-C16:0) (periplasm), EC 3.1.1.5
   H2O + 1-hexadecanoyl-sn-glycerol 3-phosphate -> H+ + Glycerol-3-phosphate + Palmitate  (cytosol)

140. glycerol-3-phosphate acyltransferase (C16:1), EC 2.3.1.15
   Glycerol-3-phosphate + Hexadecenoyl-ACP -> ACP + 1-hexadec-9-enoyl-sn-glycerol 3-phosphate  (cytosol)

141. 1-hexadec-7-enoyl-sn-glycerol 3-phosphate O-acyltransferase (n-C16:1), EC 2.3.1.51
   Hexadecenoyl-ACP + 1-hexadec-9-enoyl-sn-glycerol 3-phosphate -> ACP + 1,2-dihexadec-9-enoyl-sn-glycerol 3-phosphate  (cytosol)

142. Lysophospholipase L1 (2-acylglycerophosphotidate, n-C16:1) (periplasm), EC 3.1.1.5
   H2O + 1-hexadec-9-enoyl-sn-glycerol 3-phosphate -> H+ + Glycerol-3-phosphate + hexadecenoate  (cytosol)

143. glycerol-3-phosphate acyltransferase (C18:0), EC 2.3.1.15
   Glycerol-3-phosphate + Octadecanoyl-ACP -> ACP + 1-octadecanoyl-sn-glycerol 3-phosphate  (cytosol)

144. 1-octadecanoyl-sn-glycerol 3-phosphate O-acyltransferase (n-C18:0), EC 2.3.1.51
   Octadecanoyl-ACP + 1-octadecanoyl-sn-glycerol 3-phosphate -> ACP + 1,2-dioctadecanoyl-sn-glycerol 3-phosphate  (cytosol)

145. Lysophospholipase L1 (2-acylglycerophosphotidate, n-C18:0) (periplasm), EC 3.1.1.5
   H2O + 1-octadecanoyl-sn-glycerol 3-phosphate -> H+ + Glycerol-3-phosphate + ocdca  (cytosol)

146. palmitoyl-glycerol-3-phosphate O-acyltransferase, EC 2.3.1.15
   Glycerol-3-phosphate + Palmitoyl-CoA -> CoA + 1-hexadecanoyl-sn-glycerol 3-phosphate  (cytosol)

147. palmitoyl-1-acylglycerol-3-phosphate O-acyltransferase, EC 2.3.1.51
   Palmitoyl-CoA + 1-hexadecanoyl-sn-glycerol 3-phosphate -> CoA + 1,2-dihexadecanoyl-sn-glycerol 3-phosphate  (cytosol)

148. isoheptadecanoyl-glycerol-3-phosphate O-acyltransferase, EC 2.3.1.15
   Glycerol-3-phosphate + fa11coa -> CoA + 1-isoheptadecanoyl-sn-glycerol 3-phosphate  (cytosol)

149. isoheptadecanoyl-1-acylglycerol-3-phosphate O-acyltransferase, EC 2.3.1.51
   fa11coa + 1-isoheptadecanoyl-sn-glycerol 3-phosphate -> CoA + 1,2-diisoheptadecanoyl-sn-glycerol 3-phosphate  (cytosol)

150. anteisoheptadecanoyl-glycerol-3-phosphate O-acyltransferase, EC 2.3.1.15
   Glycerol-3-phosphate + fa12coa -> CoA + 1-anteisoheptadecanoyl-sn-glycerol 3-phosphate  (cytosol)

151. anteisoheptadecanoyl-1-acylglycerol-3-phosphate O-acyltransferase, EC 2.3.1.51
   fa12coa + 1-anteisoheptadecanoyl-sn-glycerol 3-phosphate -> CoA + 1,2-dianteisoheptadecanoyl-sn-glycerol 3-phosphate  (cytosol)

152. isotetradecanoyl-glycerol-3-phosphate O-acyltransferase, EC 2.3.1.15
   Glycerol-3-phosphate + fa1coa -> CoA + 1-isotetradecanoyl-sn-glycerol 3-phosphate  (cytosol)

153. isotetradecanoyl-1-acylglycerol-3-phosphate O-acyltransferase, EC 2.3.1.51
   fa1coa + 1-isotetradecanoyl-sn-glycerol 3-phosphate -> CoA + 1,2-diisotetradecanoyl-sn-glycerol 3-phosphate  (cytosol)

154. isopentadecanoyl-glycerol-3-phosphate O-acyltransferase, EC 2.3.1.15
   Glycerol-3-phosphate + fa3coa -> CoA + 1-isopentadecanoyl-sn-glycerol 3-phosphate  (cytosol)

155. isopentadecanoyl-1-acylglycerol-3-phosphate O-acyltransferase, EC 2.3.1.51
   fa3coa + 1-isopentadecanoyl-sn-glycerol 3-phosphate -> CoA + 1,2-diisopentadecanoyl-sn-glycerol 3-phosphate  (cytosol)

156. anteisopentadecanoyl-glycerol-3-phosphate O-acyltransferase, EC 2.3.1.15
   Glycerol-3-phosphate + fa4coa -> CoA + 1-anteisopentadecanoyl-sn-glycerol 3-phosphate  (cytosol)

157. anteisopentadecanoyl-1-acylglycerol-3-phosphate O-acyltransferase, EC 2.3.1.51
   fa4coa + 1-anteisopentadecanoyl-sn-glycerol 3-phosphate -> CoA + 1,2-dianteisopentadecanoyl-sn-glycerol 3-phosphate  (cytosol)

158. isohexadecanoyl-glycerol-3-phosphate O-acyltransferase, EC 2.3.1.15
   Glycerol-3-phosphate + fa6coa -> CoA + 1-isohexadecanoyl-sn-glycerol 3-phosphate  (cytosol)

159. isohexadecanoyl-1-acylglycerol-3-phosphate O-acyltransferase, EC 2.3.1.51
   fa6coa + 1-isohexadecanoyl-sn-glycerol 3-phosphate -> CoA + 1,2-diisohexadecanoyl-sn-glycerol 3-phosphate  (cytosol)

160. fatty-acid-CoA ligase (octadecanoate transport via vectoral Co-A coupling), EC 6.2.1.3
   ATP + CoA + H+ + ocdca -> PPi + AMP + strcoa  (cytosol)

161. stearoyl-1-acylglycerol-3-phosphate O-acyltransferase, EC 2.3.1.51
   strcoa + 1-octadecanoyl-sn-glycerol 3-phosphate -> CoA + 1,2-dioctadecanoyl-sn-glycerol 3-phosphate  (cytosol)

162. fatty-acid-CoA ligase (hexadecenoate transport via vectoral Co-A coupling), EC 6.2.1.3
   ATP + CoA + H+ + hexadecenoate -> PPi + AMP + Hexadecenoyl-CoA  (cytosol)

163. myristoyl-1-acylglycerol-3-phosphate O-acyltransferase, EC 2.3.1.51
   Myristoyl-CoA + 1-tetradecanoyl-sn-glycerol 3-phosphate -> CoA + 1,2-ditetradecanoyl-sn-glycerol 3-phosphate  (cytosol)

164. fatty-acid-CoA ligase (octadecenoate transport via vectoral Co-A coupling), EC 6.2.1.3
   ATP + CoA + H+ + octadecenoate -> PPi + AMP + Octadecenoyl-CoA  (cytosol)

165. Lysophospholipase L1 (2-acylglycerophosphotidate, n-C14:1) (periplasm), EC 3.1.1.5
   H2O + 1-tetradec-7-enoyl-sn-glycerol 3-phosphate -> H+ + Glycerol-3-phosphate + tetradecenoate  (cytosol)

166. fatty-acid-CoA ligase (tetradecenoate transport via vectoral Co-A coupling), EC 6.2.1.3
   ATP + CoA + H+ + tetradecenoate -> PPi + AMP + Tetradecenoyl-CoA  (cytosol)

167. 1-tetradecanoyl-sn-glycerol 3-phosphate O-acyltransferase (n-C12:0), EC 2.3.1.51
   Dodecanoyl-ACP + 1-dodecanoyl-sn-glycerol 3-phosphate -> ACP + 1,2-didodecanoyl-sn-glycerol 3-phosphate  (cytosol)

168. Lysophospholipase L1 (2-acylglycerophosphotidate, n-C12:0) (periplasm), EC 3.1.1.5
   H2O + 1-dodecanoyl-sn-glycerol 3-phosphate -> H+ + Glycerol-3-phosphate + ddca  (cytosol)

169. fatty-acid-CoA ligase (dodecanoate transport via vectoral Co-A coupling), EC 6.2.1.3
   ATP + CoA + H+ + ddca -> PPi + AMP + Lauroyl-CoA  (cytosol)

170. Glycerone phosphate phosphohydrolase (alkaline optimum), EC 3.1.3.1
   H2O + Glycerone-phosphate -> Phosphate + H+ + Glycerone  (cytosol)

171. sn-Glycero-3-phospho-1-inositol glycerophosphohydrolase, EC 3.1.4.44, 3.1.4.46
   H2O + sn-glycero-3-Phospho-1-inositol -> Glycerol-3-phosphate + L-Inositol  (cytosol)

172. Phenol sulfate sulfohydrolase, EC 3.1.6.1
   H2O + Arylsulfate -> Sulfate + H+ + Phenol  (cytosol)

173. Sulfate adenyltransferase, EC 2.7.7.4
   H2O + ATP + GTP + Sulfate -> Phosphate + PPi + GDP + APS  (cytosol)

174. S-(5-deoxy-D-ribos-5-yl)-L-homocysteine homocysteine-lyase, EC 4.4.1.21
   H2O + S-Ribosylhomocysteine -> D-Ribose + Homocysteine  (cytosol)

175. N-D-ribosylpurine ribohydrolase, EC 3.2.2.1
   H2O + Nebularine <-> D-Ribose + Purine  (cytosol)

176. Purine nucleoside:orthophosphate ribosyltransferase, EC 2.4.2.1
   Phosphate + H+ + Nebularine <-> Purine + Ribose 1-phosphate  (cytosol)

177. Pyrimidine-nucleoside:orthophosphate alpha-D-ribosyltransferase, EC 2.4.2.2
   Phosphate + N-D-Ribosylpyrimidine <-> Pyrimidine + Ribose 1-phosphate  (cytosol)

178. citrate hydro-lyase, EC 4.2.1.3
   Citrate <-> Isocitrate  (cytosol)

179. Lactose 6-phosphate galactohydrolase, EC 3.2.1.23
   H2O + Lactose-6-phosphate -> Phosphate + H+ + LACT  (cytosol)

180. Lactose galactohydrolase, EC 3.2.1.108, 3.2.1.23
   H2O + LACT -> D-Glucose + Galactose  (cytosol)

181. Amylomaltase (maltohexaose), EC 2.4.1.25
   Maltose + Maltohexaose <-> D-Glucose + Maltoheptaose  (cytosol)

182. Glucokinase, EC 2.7.1.2
   ATP + D-Glucose -> ADP + beta-D-Glucose 6-phosphate  (cytosol)

183. beta-glucosidase (methyl-alpha-D-glucoside), EC 3.2.1.21
   H2O + alpha-Methyl-D-glucoside <-> D-Glucose + Methanol  (cytosol)

184. beta-glucosidase, EC 3.2.1.21
   H2O + beta-Methylglucoside <-> D-Glucose + Methanol  (cytosol)

185. Protein-L-glutamate-O4-methyl-ester acylhydrolase, EC 3.1.1.61
   H2O + Protein glutamate methyl ester <-> H+ + Methanol + Protein glutamate  (cytosol)

186. S-Adenosyl-L-methionine:protein-L-glutamate O-methyltransferase, EC 2.1.1.80
   S-Adenosyl-L-methionine + Protein glutamate -> S-Adenosyl-homocysteine + Protein glutamate methyl ester  (cytosol)

187. aldose-1-epimerase, EC 5.1.3.3
   beta D-Galactose <-> Galactose  (cytosol)

188. butanoate:NAD+ delta2-oxidoreductase, EC 1.3.1.31
   NADH + H+ + 2-Butenoate -> NAD + Butyrate  (cytosol)

189. Isomaltose 6-alpha-D-glucanohydrolase, EC 3.2.1.10
   H2O + Brachiose -> 2 D-Glucose  (cytosol)

190. N-Sulfo-D-glucosamine sulfohydrolase, EC 3.10.1.1
   H2O + N-Sulfo-D-glucosamine -> Sulfate + GLUM  (cytosol)

191. 3-Hydroxy-2-methylpropanoate:NAD+ oxidoreductase, EC 1.1.1.31, 1.1.1.35
   NADH + H+ + 3-Oxo-2-methylpropanoate -> NAD + 3-Hydroxyisobutyrate  (cytosol)

192. UDPglucose:sterol 3-O-beta-D-glucosyltransferase, EC 2.4.1.173
   UDP-glucose + Sterol <-> UDP + Sterol 3-beta-D-glucoside  (cytosol)

193. N-D-Ribosylpyrimidine ribohydrolase, EC 3.2.2.8
   H2O + N-D-Ribosylpyrimidine -> H+ + D-Ribose + Pyrimidine  (cytosol)

194. ATP:streptomycin 3''-adenylyltransferase, EC 2.7.7.47
   ATP + Streptomycin -> PPi + 3''-Adenylylstreptomycin  (cytosol)

195. NTP phosphohydrolase, EC 3.6.1.15
   H2O + NTP -> Phosphate + H+ + NDP  (cytosol)

196. Shikimate:NADP+ 5-oxidoreductase, EC 1.1.1.25
   NADPH + H+ + 5-Dehydroshikimate -> NADP + Shikimate  (cytosol)